Peptidoglycan recycling in Pseudobythopirellula maris

Class: Cell wall biogenesis. Proteins placed by automatic annotation (unreviewed entries).

Member: anhydro-N-acetylmuramic acid kinase (EC 2.7.1.170). Genes: anmK (Mal64_27680, A0A5C5ZJ94)
  1,6-anhydro-N-acetyl-beta-muramate + ATP + H2O = N-acetyl-D-muramate 6-phosphate + ADP + H(+) [RHEA:24952]
